Pathway: Exopolysaccharide biosynthesis - Roseicyclus elongatus
KEGG pathway red00543
Organism: Roseicyclus elongatus (Prokaryotes > Bacteria > Alphaproteobacteria > Roseicyclus)
Projected from a reference pathway through KEGG orthologs, so not all of it need apply to this organism.
Class: Metabolism > Glycan biosynthesis and metabolism

Genes
roselon_01183: Alginate biosynthesis protein Alg8 [K19290; EC 2.4.1.33]
roselon_02429: Serine acetyltransferase [K00640; EC 2.3.1.30]
